Teichoic acid biosynthesis - Flavobacterium dauae
KEGG pathway fda00552
Organism: Flavobacterium dauae (Prokaryotes > Bacteria > Bacteroidota > Flavobacterium)
Genes are placed on KEGG's reference pathway by orthology. The organism may not use every step.
Class: Metabolism > Glycan biosynthesis and metabolism

Teichoic acids (TAs) are a class of cell surface glycopolymers found in the cell wall of Gram-positive bacteria. They are anionic polymers consisting of glycerol phosphate (GroP) or ribitol phosphate (RboP) repeat units linked by phosphodiester bonds. There are two types of teichoic acids: wall teichoic acid (WTA), which is attached to peptidoglycan by a disaccharide linkage unit, and lipoteichoic acid (LTA), which is attached to the plasma membrane by the Glc-DAG anchor. The repat units of both WTA and LTA may further be modified by glycosyl residues and/or D-alanine esters, generating structural variations.

Reactions:
* di-trans,poly-cis-Undecaprenyl diphosphate => di-trans,poly-cis-Undecaprenyl phosphate. di-trans,poly-cis-Undecaprenyl diphosphate + H2O <=> di-trans,poly-cis-Undecaprenyl phosphate + Orthophosphate (R05627, EC 3.6.1.27). Catalysed by undecaprenyl-diphosphatase: NU10_03695; undecaprenyl-diphosphatase: NU10_04085.
